Lysine degradation I

Organism: Pistacia vera
Source: Plant Reactome R-PVE-1119446; GO: L-lysine catabolic process (GO:0019477)

Inferred computationally, by protein orthology, from the curated rice pathway; names of forms and residue numbers follow that pathway's proteins.

Parent pathway: Amino acid catabolism

Steps:

(1) Lysine decarboxylase
Inputs: L-Lys
Outputs: CO2 + cadaverine
Location: cytosol
Catalyst: LOC116143755, lysine decarboxylase activity (EC 4.1.1.18)
Where:
  L-Lys = L-lysinium(1+)

Members (1): LOC116143755